# Hedgehog signaling pathway - Hemicordylus capensis (graceful crag lizard)
KEGG pathway hcg04340
Organism: Hemicordylus capensis (graceful crag lizard) (Eukaryotes > Animals > Reptiles > Squamata)
Projected from a reference pathway through KEGG orthologs, so not all of it need apply to this organism.
Class: Environmental Information Processing > Signal transduction

The Hedgehog (Hh) signaling pathway has numerous roles in the control of cell proliferation, tissue patterning, stem cell maintenance and development. The primary cilium is an important center for transduction of the Hedgehog signal in vertebrates. In Hh's absence, the Ptch receptor localizes to the cilium, where it inhibits Smo activation. Gli proteins are phosphorylated by PKA, CKI and GSK3B and partially degraded into truncated Gli repressor form (GliR) that suppresses Hh target gene transcription in the nucleus. In Hh's presence, Ptch disappears from the cilium, and activated Smo contributes to the translocation of the protein complex Gli, Sufu, Kif7 to ciliary tip, where Gli dissociates from the negative regulator Sufu. The production of Gli activator form (GliA) occurs and the increased nuclear accumulation of GliA results in activation transcription of Hh target genes.

Interactions and regulation (reference wiring, genes placed by orthology):
Key: -> activation, -| inhibition, => induced expression, =| repressed expression, --- binding, -+- dissociation, ..> indirect effect, -/- lost interaction, ... state change.
PTCH1/PTCH2 -| SMO
GPR161 -> 3',5'-Cyclic AMP
3',5'-Cyclic AMP -> PRKACB/PRKACA
PRKACB/PRKACA --- CSNK1A1 group (CSNK1A1, CSNK1G1, CSNK1G3, CSNK1G2, CSNK1D, CSNK1E); GSK3B
PRKACB/PRKACA -> GLI1/GLI2/GLI3 (phosphorylation)
GLI1/GLI2/GLI3 --- SUFU; KIF7
IHH/DHH/SHH --- DISP1
HHATL -| HHAT
IQCE --- the complex of EFCAB7 + EVC/EVC2
the complex of ARRB2/ARRB1 + KIF3A -> GLI1/GLI2/GLI3
KIF3A --- ARRB2/ARRB1
ARRB2/ARRB1 --- GPR161
HHIP -| IHH/DHH/SHH
IHH/DHH/SHH -> PTCH1/PTCH2; GAS1 group (GAS1, LRP2, BOC, CDON)
PTCH1/PTCH2 --- GAS1 group
MEGF8 -| SMO
MGRN1 -| SMO
MOSMO -| SMO
EVC/EVC2 --- SMO
SMO -| PRKACB/PRKACA
SMO --- ARRB2/ARRB1
GRK3/GRK2 --- CSNK1A1 group
GRK3/GRK2 -> SMO
CSNK1A1 group -> SMO (phosphorylation)
GLI1/GLI2/GLI3 =| GLI1/GLI2/GLI3; PTCH1/PTCH2; HHIP; CCND1/CCND2; BCL2
CUL1 --- FBXW11/BTRC
The complex of CUL1 + FBXW11/BTRC ubiquitinates GLI1/GLI2/GLI3
SMURF1/SMURF2 ubiquitinates PTCH1/PTCH2
The complex of CUL3 + SPOP/SPOPL ubiquitinates SUFU
CUL3 --- SPOP/SPOPL
The complex of SPOP/SPOPL + CUL3 ubiquitinates GLI1/GLI2/GLI3
GLI1/GLI2/GLI3 => GLI1/GLI2/GLI3; PTCH1/PTCH2; HHIP; CCND1/CCND2; BCL2

Genes:
GRK3 (128337965): beta-adrenergic receptor kinase 2 isoform X1 [K00910; EC 2.7.11.15]
GRK2 (128341001): beta-adrenergic receptor kinase 1 isoform X1 [K00910; EC 2.7.11.15]
BCL2 (128323552): apoptosis regulator Bcl-2 isoform X1 [K02161]
GSK3B (128343540): glycogen synthase kinase-3 beta isoform X1 [K03083; EC 2.7.11.26]
CUL1 (128331827): cullin-1 [K03347]
FBXW11 (128340112): F-box/WD repeat-containing protein 11 isoform X1 [K03362]
BTRC (128350101): F-box/WD repeat-containing protein 1A isoform X1 [K03362]
CUL3 (128350843): cullin 3 [K03869]
PRKACB (128322263): cAMP-dependent protein kinase catalytic subunit beta isoform X1 [K04345; EC 2.7.11.11]
PRKACA (128344132): cAMP-dependent protein kinase catalytic subunit alpha isoform X1 [K04345; EC 2.7.11.11]
ARRB2 (128329055): beta-arrestin-2 isoform X1 [K04439]
ARRB1 (128352540): beta-arrestin-1 isoform X1 [K04439]
CCND1 (128339433): G1/S-specific cyclin-D1 [K04503]
SMURF1 (128336483): E3 ubiquitin-protein ligase SMURF1 isoform X1 [K04678; EC 2.3.2.26]
SMURF2 (128345072): E3 ubiquitin-protein ligase SMURF2 isoform X1 [K04678; EC 2.3.2.26]
PTCH1 (128346780): patched 1 [K06225]
SMO (128328244): smoothened [K06226]
SUFU (128352105): suppressor of fused homolog isoform X1 [K06229]
GLI3 (128331414): zinc finger protein GLI3 [K06230]
HHIP (128328289): hedgehog interacting protein [K06231]
GAS1 (128346516): growth arrest-specific 1 [K06232]
LRP2 (128339928): low-density lipoprotein receptor-related protein 2 [K06233]
GPR161 (128349036): G protein-coupled receptor 161 [K08439]
CSNK1A1 (128342518): casein kinase I isoform X1 [K08957; EC 2.7.11.1]
CSNK1G1 (128334812): casein kinase I isoform X1 [K08958; EC 2.7.11.1]
CSNK1G3 (128344312): casein kinase I isoform X1 [K08958; EC 2.7.11.1]
CSNK1G2 (128346229): casein kinase I [K08958; EC 2.7.11.1]
CSNK1D (128348301): casein kinase I isoform X1 [K08959; EC 2.7.11.1]
CSNK1E (128326520): casein kinase I [K08960; EC 2.7.11.1]
CCND2 (128326250): G1/S-specific cyclin-D2 [K10151]
KIF3A (128345019): kinesin-like protein KIF3A isoform X1 [K10394]
SPOP (128329428): speckle-type POZ protein [K10523]
SPOPL (128329789): speckle-type POZ protein [K10523]
MGRN1 (128336752): E3 ubiquitin-protein ligase MGRN1 isoform X1 [K10604; EC 2.3.2.27]
PTCH2 (128322981): patched 2 [K11101]
SHH (128331968): sonic hedgehog [K11988]
IHH (128341006): indian hedgehog [K11989]
DHH (128348209): desert hedgehog [K11990]
GLI1 (128344605): zinc finger protein GLI1 [K16797]
GLI2 (128338775): zinc finger protein GLI2 [K16798]
KIF7 (128334981): kinesin family member 7 [K18806]
EVC (128328226): evC complex member EVC isoform X1 [K19605]
EVC2 (128328225): limbin [K19608]
BOC (128350969): brother of CDO [K20020]
CDON (128333740): cell adhesion molecule-related/down-regulated by oncogenes [K20033]
MOSMO (128336670): modulator of smoothened protein [K23663]
MEGF8 (128333309): multipile epidermal growth factor-like domains protein 8 [K23664]
EFCAB7 (128322756): EF-hand calcium-binding domain-containing protein 7 isoform X1 [K23852]
IQCE (128336331): IQ domain-containing protein E isoform X1 [K24677]
HHAT (128351200): protein-cysteine N-palmitoyltransferase HHAT [K24678; EC 2.3.1.-]
HHATL (128331640): protein-cysteine N-palmitoyltransferase HHAT-like protein [K24679]
DISP1 (128350300): protein dispatched 1 [K24680]
SCUBE2 (128340845): signal peptide, CUB and EGF-like domain-containing protein 2 [K24706]
